EMBL GEMs Glaciibacter superstes DSM 21135: Butanoate metabolism
Organism: Glaciibacter superstes DSM 21135
4 reactions and 3 genes.
The model file names no subsystems; reactions are grouped by the subsystem or pathway that their identifiers have in BiGG, VMH, KEGG or MetaCyc, so a group may be only a fragment of its pathway.

reaction | equation | compartment | EC | gene rule | PMID
BTDD_RR: R R  butanediol dehydrogenase | NAD+ + R R 2 3 Butanediol <=> H+ + NADH + R Acetoin | cytosol | 1.1.1.4 | WP_022885820.1 | -
ACTD: Acetoin dehydrogenase | NAD+ + R Acetoin => H+ + NADH + Diacetyl | cytosol | 1.1.1.303 | WP_022884706.1 | -
ACTDa: Acetoin dehydrogenase | NADP+ + R Acetoin => H+ + NADPH + Diacetyl | cytosol | - | WP_022884706.1 | -
HCO3E: HCO3 equilibration reaction | CO2 + H2O <=> H+ + Bicarbonate | cytosol | 4.2.1.1 | WP_022886702.1 (can also be spontaneous) | -